PlantSEED subsystem: Nitrate reduction

Organism: Medicago truncatula. PlantSEED functional roles with their genes and reactions; genes were assigned by protein similarity to curated Arabidopsis enzymes.

Nitrate reductase [NADH] (EC 1.7.1.1)
  genes: Medtr3g073180.1, Medtr3g073150.1, Medtr5g059820.1
  NADH + 2 H+ + Nitrate => H2O + NAD + Nitrite
Ferredoxin--nitrite reductase (EC 1.7.7.1)
  genes: Medtr4g086020.1
  2 H2O + NH3 + 6 Oxidized-ferredoxins <=> 7 H+ + Nitrite + 6 Reduced-ferredoxins

Class: Other

MetaCyc pathways covered: nitrate reduction II (assimilatory)